Organism: Trabulsiella odontotermitis TBY01, genome GCF_030053895.1 (Gammaproteobacteria); 6 of 37 orthologous groups of one pathway present.

- FlgN, Flagellar biosynthesis/type III secretory pathway chaperone FlgN (COG3418): QMG90_RS09560 (WP_283283588.1, 140 aa)
- MltE, Lytic murein transglycosylase or regulatory protein (may contain LysM/invasin domain), includes type III secretion system proteins IagB/IpgF/YsaH (COG0741): QMG90_RS03655 (WP_032676569.1, 159 aa), QMG90_RS04415 (WP_152958487.1, 359 aa), QMG90_RS12510 (WP_054180585.1, 203 aa), QMG90_RS17175 (WP_283280829.1, 455 aa), QMG90_RS18265 (WP_283283999.1, 645 aa)
- SctG, Type III secretion system pilotin YscW/InvH/MxiM, SctG/YbaY family (COG3126): QMG90_RS16325 (WP_283280694.1, 190 aa)
- SctL, Flagellar biosynthesis/Type III secretion system stator protein FliH/YscL/OrgB/HrpE, SctL family (COG1317): QMG90_RS13325 (WP_283280124.1, 235 aa)
- SctN, Flagellar biosynthesis/Type III secretion system ATPase FliI/YscN/InvC/EscN, SctN family (COG1157): QMG90_RS13330 (WP_283280125.1, 456 aa)
- SctQ, Flagellar biosynthesis/Type III secretion system protein FliN/YscQ/SpaO/HrcQ, SctQ family (COG1886): QMG90_RS13355 (WP_283280130.1, 137 aa)
Not found in this genome: LcrH (COG6021), LcrQ (COG6030), SctA (COG6009), SctB (COG6010), SctD (COG6011), SctE (COG5613), SctF (COG6012), SctI (COG6013), SctJ (COG4669), SctK (COG6014), SctO (COG6015), SctP (COG6016), SctR (COG4790), SctS (COG4794), SctT (COG4791), SctU (COG4792), SctV (COG4789), SctW (COG6017), SycN (COG6023), TyeA (COG6024), YlqH (COG2257), YopE (COG6025), YopH (COG5599), YopM (COG4886), YopP (COG6026), YopR (COG6028), YopT (COG6029), YscB (COG6020), YscE (COG6019), YscG (COG6018), YscX (COG6022)

Pathway or system: Type III secretion system.
